Acetyl-CoA biosynthesis in Gluconacetobacter aggeris

Class: Metabolic intermediate biosynthesis. Proteins placed by automatic annotation (unreviewed entries).

Sub-pathway: acetyl-CoA from acetate
Step 1 of 2: acetate kinase (EC 2.7.2.1). Genes: ackA (HLH36_15585, A0A7W4IVC2)
  acetate + ATP = acetyl phosphate + ADP [RHEA:11352]
